A KEGG organism pathway
Organism: Azospirillum oryzae (Prokaryotes > Bacteria > Alphaproteobacteria > Azospirillum)
The steps and any description are KEGG's general ones. This genome's genes are matched to them by orthology.
Only part of this genome's gene assignments is listed here.

## Reactions
- 2,5-Dioxopentanoate => 2-Oxoglutarate. 2,5-Dioxopentanoate + NADP+ + H2O <=> 2-Oxoglutarate + NADPH + H+ (R00264, EC 1.2.1.26). Catalysed by 2,5-dioxopentanoate dehydrogenase: HUE56_23200.
- D-Arginine => 5-Guanidino-2-oxopentanoate. D-Arginine + Acceptor + H2O <=> 5-Guanidino-2-oxopentanoate + Ammonia + Reduced acceptor (R11018, EC 1.4.99.6). Catalysed by D-arginine dehydrogenase: HUE56_03910.
- D-Ornithine <=> 5-Amino-2-oxopentanoic acid. D-Ornithine + 2-Oxo acid <=> 5-Amino-2-oxopentanoic acid + D-Amino acid (R02459, EC 2.6.1.21). Catalysed by D-alanine transaminase: HUE56_25445.
- D-Arginine <=> 5-Guanidino-2-oxopentanoate. D-Arginine + 2-Oxo acid <=> 5-Guanidino-2-oxopentanoate + D-Amino acid (R02924, EC 2.6.1.21). Catalysed by D-alanine transaminase: HUE56_25445.
- L-Arginine <=> D-Arginine (R00567, EC 5.1.1.10). Catalysed by amino-acid racemase: HUE56_23285.
- L-Alanine <=> D-Alanine (R00401, EC 5.1.1.1). Catalysed by alanine racemase: alr (HUE56_24040).
- D-Alanine <=> Pyruvate. D-Alanine + 2-Oxoglutarate <=> Pyruvate + D-Glutamate (R01148, EC 2.6.1.21). Catalysed by D-alanine transaminase: HUE56_25445.
- D-Alanine => D-Alanyl-D-alanine. ATP + 2 D-Alanine <=> ADP + Orthophosphate + D-Alanyl-D-alanine (R01150, EC 6.3.2.4). Catalysed by D-alanine-D-alanine ligase: HUE56_14220.
- D-Alanine <=> Pyruvate. D-Amino acid + Pyruvate <=> 2-Oxo acid + D-Alanine (R01344, EC 2.6.1.21). Catalysed by D-alanine transaminase: HUE56_25445.
- L-Glutamine <=> D-Glutamine (R00579, EC 5.1.1.10). Catalysed by amino-acid racemase: HUE56_23285.
- D-Glutamine => D-Glutamate. D-Glutamine + H2O <=> D-Glutamate + Ammonia (R01579, EC 3.5.1.2). Catalysed by phosphoribosylformylglycinamidine synthase subunit PurQ / glutaminase: purQ (HUE56_13200).
- D-Glutamate => UDP-N-acetylmuramoyl-L-alanyl-D-glutamate. ATP + UDP-N-acetylmuramoyl-L-alanine + D-Glutamate <=> ADP + Orthophosphate + UDP-N-acetylmuramoyl-L-alanyl-D-glutamate (R02783, EC 6.3.2.9). Catalysed by UDP-N-acetylmuramoylalanine--D-glutamate ligase: HUE56_14250.
- N-Acetyl-D-glutamate <=> N-Acetyl-L-glutamate (R13097, EC 5.1.1.25). Catalysed by L-Ala-D/L-Glu epimerase / N-acetyl-D-glutamate racemase: HUE56_19985.
- L-Glutamate <=> D-Glutamate (R00260, EC 5.1.1.3). Catalysed by glutamate racemase: murI (HUE56_13685).
- L-Serine <=> D-Serine (R00589, EC 5.1.1.10). Catalysed by amino-acid racemase: HUE56_23285.
- L-Ornithine <=> D-Ornithine (R00672, EC 5.1.1.10). Catalysed by amino-acid racemase: HUE56_23285.
- D-Phenylalanine => Phenylpyruvate. D-Phenylalanine + H2O + Quinone <=> Phenylpyruvate + Ammonia + Hydroquinone (R01374, EC 1.4.5.1). Catalysed by D-amino-acid dehydrogenase: HUE56_08540, HUE56_24265.
- D-Phenylalanine <=> Phenylpyruvate. D-Phenylalanine + 2-Oxoglutarate <=> Phenylpyruvate + D-Glutamate (R01582, EC 2.6.1.21). Catalysed by D-alanine transaminase: HUE56_25445.
- L-Cysteine <=> D-Cysteine (R00903, EC 5.1.1.10). Catalysed by amino-acid racemase: HUE56_23285.
- LL-2,6-Diaminoheptanedioate <=> meso-2,6-Diaminoheptanedioate (R02735, EC 5.1.1.7). Catalysed by diaminopimelate epimerase: HUE56_19840.
- meso-2,6-Diaminoheptanedioate => L-Lysine. meso-2,6-Diaminoheptanedioate <=> L-Lysine + CO2 (R00451, EC 4.1.1.20). Catalysed by diaminopimelate decarboxylase: lysA (HUE56_04245).
- L-Lysine <=> D-Lysine (R00460, EC 5.1.1.10). Catalysed by amino-acid racemase: HUE56_23285.
- D-Lysine => 6-Amino-2-oxohexanoate. D-Lysine + 2-Oxo acid <=> 6-Amino-2-oxohexanoate + D-Amino acid (R02851, EC 2.6.1.21). Catalysed by D-alanine transaminase: HUE56_25445.

The pathway described above: D-Amino acid metabolism - Azospirillum oryzae
KEGG pathway aoz00470
Class: Metabolism > Metabolism of other amino acids
